One subsystem of AGORA2 Faecalitalea cylindroides ATCC 27803, a genome-scale metabolic model of Faecalitalea cylindroides ATCC 27803, version 2.01: 44 reactions and 6 genes.

1. 12-methyl-3-hydroxy-tetra-decanoyl-ACP hydro-lyase, EC 4.2.1.59
   12-methyl-3-hydroxy-tetra-decanoyl-ACP -> 12-methyl-trans-tetra-dec-2-enoyl-ACP + Water  (cytosol)
   Genes: HMPREF0367_RS09875

2. 13-methyl-3-hydroxy-tetra-decanoyl-ACP hydro-lyase, EC 4.2.1.59
   13-methyl-3-hydroxy-tetra-decanoyl-ACP -> 13-methyl-trans-tetra-dec-2-enoyl-ACP + Water  (cytosol)
   Genes: HMPREF0367_RS09875

3. 3-hydroxyacyl-[acyl-carrier-protein] dehydratase (n-C14:1), EC 4.2.1.59
   (R)-3-hydroxy-cis-myristol-7-eoyl-[acyl-carrier protein] -> Water + trans-3-cis-7-myristoleoyl-[acyl-carrier protein]  (cytosol)
   Genes: HMPREF0367_RS09875

4. 3-hydroxyacyl-[acyl-carrier-protein] dehydratase (n-C18:1), EC 4.2.1.59
   (R)-3-hydroxy-cis-vacc-11-enoyl-[acyl-carrier protein] -> Water + trans-3-cis-11-vacceoyl-[acyl-carrier protein]  (cytosol)
   Genes: HMPREF0367_RS09875

5. 6-methyl-3-hydroxy-octanoyl-ACP hydro-lyase, EC 4.2.1.59
   6-methyl-3-hydroxy-octanoyl-ACP -> 6-methyl-trans-oct-2-enoyl-ACP + Water  (cytosol)
   Genes: HMPREF0367_RS09875

6. 7-methyl-3-hydroxy-octanoyl-ACP hydro-lyase, EC 4.2.1.59
   7-methyl-3-hydroxy-octanoyl-ACP -> 7-methyl-trans-oct-2-enoyl-ACP + Water  (cytosol)
   Genes: HMPREF0367_RS09875

7. 9-methyl-3-hydroxy-decanoyl-ACP hydro-lyase, EC 4.2.1.59
   9-methyl-3-hydroxy-decanoyl-ACP -> 9-methyl-trans-dec-2-enoyl-ACP + Water  (cytosol)
   Genes: HMPREF0367_RS09875

8. enoyl-[acyl-carrier-protein] reductase (NADH) (n-C10:0), EC 1.3.1.9
   proton + Nicotinamide adenine dinucleotide - reduced + trans-Dec-2-enoyl-[acyl-carrier protein] -> Decanoyl-ACP (n-C10:0ACP) + Nicotinamide adenine dinucleotide  (cytosol)
   Genes: HMPREF0367_RS09900

9. 3-oxoacyl-[acyl-carrier-protein] synthase (n-C12:0), EC 2.3.1.41
   Decanoyl-ACP (n-C10:0ACP) + proton + Malonyl-[acyl-carrier protein] -> 3-Oxododecanoyl-[acyl-carrier protein] + acyl carrier protein + Carbon dioxide  (cytosol)
   Genes: HMPREF0367_RS09880

10. 3-oxoacyl-[acyl-carrier-protein] reductase (n-C12:0), EC 1.1.1.100
   3-Oxododecanoyl-[acyl-carrier protein] + proton + Nicotinamide adenine dinucleotide phosphate - reduced <-> (R)-3-Hydroxydodecanoyl-[acyl-carrier protein] + Nicotinamide adenine dinucleotide phosphate  (cytosol)
   Genes: HMPREF0367_RS09885

11. 3-hydroxyacyl-[acyl-carrier-protein] dehydratase (n-C12:0), EC 4.2.1.59
   (R)-3-Hydroxydodecanoyl-[acyl-carrier protein] -> Water + trans-Dodec-2-enoyl-[acyl-carrier protein]  (cytosol)
   Genes: HMPREF0367_RS09875

12. enoyl-[acyl-carrier-protein] reductase (NADH) (n-C12:0), EC 1.3.1.9
   proton + Nicotinamide adenine dinucleotide - reduced + trans-Dodec-2-enoyl-[acyl-carrier protein] -> Dodecanoyl-ACP (n-C12:0ACP) + Nicotinamide adenine dinucleotide  (cytosol)
   Genes: HMPREF0367_RS09900

13. 3-oxoacyl-[acyl-carrier-protein] synthase (n-C14:0), EC 2.3.1.41
   Dodecanoyl-ACP (n-C12:0ACP) + proton + Malonyl-[acyl-carrier protein] -> 3-Oxotetradecanoyl-[acyl-carrier protein] + acyl carrier protein + Carbon dioxide  (cytosol)
   Genes: HMPREF0367_RS09880

14. 3-oxoacyl-[acyl-carrier-protein] reductase (n-C14:0), EC 1.1.1.100
   3-Oxotetradecanoyl-[acyl-carrier protein] + proton + Nicotinamide adenine dinucleotide phosphate - reduced <-> (R)-3-Hydroxytetradecanoyl-[acyl-carrier protein] + Nicotinamide adenine dinucleotide phosphate  (cytosol)
   Genes: HMPREF0367_RS09885

15. 3-hydroxyacyl-[acyl-carrier-protein] dehydratase (n-C14:0), EC 4.2.1.59
   (R)-3-Hydroxytetradecanoyl-[acyl-carrier protein] -> Water + trans-Tetradec-2-enoyl-[acyl-carrier protein]  (cytosol)
   Genes: HMPREF0367_RS09875

16. enoyl-[acyl-carrier-protein] reductase (NADH) (n-C14:0), EC 1.3.1.9
   proton + Nicotinamide adenine dinucleotide - reduced + trans-Tetradec-2-enoyl-[acyl-carrier protein] -> Myristoyl-ACP (n-C14:0ACP) + Nicotinamide adenine dinucleotide  (cytosol)
   Genes: HMPREF0367_RS09900

17. 3-oxoacyl-[acyl-carrier-protein] synthase (n-C16:0), EC 2.3.1.41
   proton + Malonyl-[acyl-carrier protein] + Myristoyl-ACP (n-C14:0ACP) -> 3-Oxohexadecanoyl-[acyl-carrier protein] + acyl carrier protein + Carbon dioxide  (cytosol)
   Genes: HMPREF0367_RS09880

18. 3-oxoacyl-[acyl-carrier-protein] reductase (n-C16:0), EC 1.1.1.100
   3-Oxohexadecanoyl-[acyl-carrier protein] + proton + Nicotinamide adenine dinucleotide phosphate - reduced <-> R-3-hydroxypalmitoyl-[acyl-carrier protein] + Nicotinamide adenine dinucleotide phosphate  (cytosol)
   Genes: HMPREF0367_RS09885

19. acyl-[acyl-carrier-protein] synthetase  (n-C14:1), EC 6.2.1.20
   acyl carrier protein + ATP + tetradecenoate (n-C14:1) -> AMP + Diphosphate + cis-tetradec-7-enoyl-[acyl-carrier protein] (n-C14:1)  (cytosol)
   Genes: HMPREF0367_RS03570

20. acyl-[acyl-carrier-protein] synthetase  (n-C16:1)
   acyl carrier protein + ATP + Hexadecenoate (n-C16:1) -> AMP + cis-hexadec-9-enoyl-[acyl-carrier protein] (n-C16:1) + Diphosphate  (cytosol)
   Genes: HMPREF0367_RS03570

21. acyl-[acyl-carrier-protein] synthetase  (n-C12:0), EC 6.2.1.20
   acyl carrier protein + ATP + laurate -> AMP + Dodecanoyl-ACP (n-C12:0ACP) + Diphosphate  (cytosol)
   Genes: HMPREF0367_RS03570

22. acyl-[acyl-carrier-protein] synthetase  (n-C10:0), EC 6.2.1.20
   acyl carrier protein + ATP + Decanoate (n-C10:0) -> AMP + Decanoyl-ACP (n-C10:0ACP) + Diphosphate  (cytosol)
   Genes: HMPREF0367_RS03570

23. enoyl-[acyl-carrier-protein] reductase (NADH) (n-C16:0), EC 1.3.1.9
   proton + Nicotinamide adenine dinucleotide - reduced + trans-Hexadec-2-enoyl-[acyl-carrier protein] -> Nicotinamide adenine dinucleotide + Palmitoyl-ACP (n-C16:0ACP)  (cytosol)
   Genes: HMPREF0367_RS09900

24. 3-oxoacyl-[acyl-carrier-protein] synthase (n-C18:0), EC 2.3.1.41
   proton + Malonyl-[acyl-carrier protein] + Palmitoyl-ACP (n-C16:0ACP) -> 3-Oxooctadecanoyl-[acyl-carrier protein] + acyl carrier protein + Carbon dioxide  (cytosol)
   Genes: HMPREF0367_RS09880

25. 3-oxoacyl-[acyl-carrier-protein] reductase (n-C18:0), EC 1.1.1.100
   3-Oxooctadecanoyl-[acyl-carrier protein] + proton + Nicotinamide adenine dinucleotide phosphate - reduced <-> (R)-3-Hydroxyoctadecanoyl-[acyl-carrier protein] + Nicotinamide adenine dinucleotide phosphate  (cytosol)
   Genes: HMPREF0367_RS09885

26. 3-hydroxyacyl-[acyl-carrier-protein] dehydratase (n-C18:0), EC 4.2.1.59
   (R)-3-Hydroxyoctadecanoyl-[acyl-carrier protein] -> Water + trans-octadec-2-enoyl-[acyl-carrier protein]  (cytosol)
   Genes: HMPREF0367_RS09875

27. enoyl-[acyl-carrier-protein] reductase (NADH) (n-C18:0), EC 1.3.1.9
   proton + Nicotinamide adenine dinucleotide - reduced + trans-octadec-2-enoyl-[acyl-carrier protein] -> Nicotinamide adenine dinucleotide + Octadecanoyl-ACP (n-C18:0ACP)  (cytosol)
   Genes: HMPREF0367_RS09900

28. 3-hydroxyacyl-CoA ((R)-3-hydroxybutanoyl-CoA), EC 4.2.1.55
   (R)-3-hydroxybutanoyl-CoA(4-) <-> crotonoyl-CoA(4-) + Water  (cytosol)
   Genes: HMPREF0367_RS00270

29. 3-hydroxyacyl-CoA dehydratase (3-hydroxybutanoyl-CoA), EC 4.2.1.17
   (S)-3-hydroxybutanoyl-CoA(4-) <-> crotonoyl-CoA(4-) + Water  (cytosol)

30. 3-hydroxyacyl-CoA dehydrogenase (acetoacetyl-CoA), EC 1.1.1.35
   Acetoacetyl-CoA + proton + Nicotinamide adenine dinucleotide - reduced <-> (S)-3-hydroxybutanoyl-CoA(4-) + Nicotinamide adenine dinucleotide  (cytosol)

31. beta-ketoacyl-ACP synthase, EC 2.3.1.41
   Acetyl-ACP + proton + Malonyl-[acyl-carrier protein] -> acyl carrier protein + Acetoacetyl-ACP + Carbon dioxide  (cytosol)
   Genes: HMPREF0367_RS09880

32. 3-oxoacyl-[acyl-carrier-protein] reductase (n-C4:0), EC 1.1.1.100
   Acetoacetyl-ACP + proton + Nicotinamide adenine dinucleotide phosphate - reduced <-> (3R)-3-Hydroxyacyl-[acyl-carrier protein] + Nicotinamide adenine dinucleotide phosphate  (cytosol)
   Genes: HMPREF0367_RS09885

33. 3-hydroxyacyl-[acyl-carrier-protein] dehydratase (n-C4:0), EC 4.2.1.59
   (3R)-3-Hydroxyacyl-[acyl-carrier protein] -> But-2-enoyl-[acyl-carrier protein] + Water  (cytosol)
   Genes: HMPREF0367_RS09875

34. enoyl-[acyl-carrier-protein] reductase (NADH) (n-C4:0), EC 1.3.1.9
   But-2-enoyl-[acyl-carrier protein] + proton + Nicotinamide adenine dinucleotide - reduced -> Butyryl-ACP (n-C4:0ACP) + Nicotinamide adenine dinucleotide  (cytosol)
   Genes: HMPREF0367_RS09900

35. 3-oxoacyl-[acyl-carrier-protein] synthase (n-C6:0), EC 2.3.1.41
   Butyryl-ACP (n-C4:0ACP) + proton + Malonyl-[acyl-carrier protein] -> 3-Oxohexanoyl-[acyl-carrier protein] + acyl carrier protein + Carbon dioxide  (cytosol)
   Genes: HMPREF0367_RS09880

36. 3-oxoacyl-[acyl-carrier-protein] reductase (n-C6:0), EC 1.1.1.100
   3-Oxohexanoyl-[acyl-carrier protein] + proton + Nicotinamide adenine dinucleotide phosphate - reduced <-> (R)-3-Hydroxyhexanoyl-[acyl-carrier protein] + Nicotinamide adenine dinucleotide phosphate  (cytosol)
   Genes: HMPREF0367_RS09885

37. 3-hydroxyacyl-[acyl-carrier-protein] dehydratase (n-C6:0), EC 4.2.1.59
   (R)-3-Hydroxyhexanoyl-[acyl-carrier protein] -> Water + trans-Hex-2-enoyl-[acyl-carrier protein]  (cytosol)
   Genes: HMPREF0367_RS09875

38. enoyl-[acyl-carrier-protein] reductase (NADH) (n-C6:0), EC 1.3.1.9
   proton + Nicotinamide adenine dinucleotide - reduced + trans-Hex-2-enoyl-[acyl-carrier protein] -> Hexanoyl-ACP (n-C6:0ACP) + Nicotinamide adenine dinucleotide  (cytosol)
   Genes: HMPREF0367_RS09900

39. 3-oxoacyl-[acyl-carrier-protein] synthase (n-C8:0), EC 2.3.1.41
   proton + Hexanoyl-ACP (n-C6:0ACP) + Malonyl-[acyl-carrier protein] -> 3-Oxooctanoyl-[acyl-carrier protein] + acyl carrier protein + Carbon dioxide  (cytosol)
   Genes: HMPREF0367_RS09880

40. 3-oxoacyl-[acyl-carrier-protein] reductase (n-C8:0), EC 1.1.1.100
   3-Oxooctanoyl-[acyl-carrier protein] + proton + Nicotinamide adenine dinucleotide phosphate - reduced <-> (R)-3-Hydroxyoctanoyl-[acyl-carrier protein] + Nicotinamide adenine dinucleotide phosphate  (cytosol)
   Genes: HMPREF0367_RS09885

41. 3-hydroxyacyl-[acyl-carrier-protein] dehydratase (n-C8:0), EC 4.2.1.59
   (R)-3-Hydroxyoctanoyl-[acyl-carrier protein] -> Water + trans-Oct-2-enoyl-[acyl-carrier protein]  (cytosol)
   Genes: HMPREF0367_RS09875

42. enoyl-[acyl-carrier-protein] reductase (NADH) (n-C8:0), EC 1.3.1.9
   proton + Nicotinamide adenine dinucleotide - reduced + trans-Oct-2-enoyl-[acyl-carrier protein] -> Nicotinamide adenine dinucleotide + Octanoyl-ACP (n-C8:0ACP)  (cytosol)
   Genes: HMPREF0367_RS09900

43. 3-oxoacyl-[acyl-carrier-protein] synthase (n-C10:0), EC 2.3.1.41
   proton + Malonyl-[acyl-carrier protein] + Octanoyl-ACP (n-C8:0ACP) -> 3-Oxodecanoyl-[acyl-carrier protein] + acyl carrier protein + Carbon dioxide  (cytosol)
   Genes: HMPREF0367_RS09880

44. 3-oxoacyl-[acyl-carrier-protein] reductase (n-C10:0), EC 1.1.1.100
   3-Oxodecanoyl-[acyl-carrier protein] + proton + Nicotinamide adenine dinucleotide phosphate - reduced <-> (R)-3-Hydroxydecanoyl-[acyl-carrier protein] + Nicotinamide adenine dinucleotide phosphate  (cytosol)
   Genes: HMPREF0367_RS09885

Subsystem: Fatty acid synthesis